# 928996 targets

Organism: Arabidopsis lyrata
Source: PlantRegMap
Method: promoter scan with the factor's binding motif, no further support

Genes with the motif in their promoter (421):
312202, 312889, 312939, 313252, 313633, 314711, 315791, 315900, 315930, 317104, 317726, 317819, 318016, 318448, 319239, 320542, 321223, 321495, 322757, 323092, 323168, 325028, 327784, 328304, 328954,
329378, 329810, 330483, 331081, 333388, 334850, 336527, 337379, 339748, 340509, 341908, 341965, 343046, 343262, 343665, 344493, 344902, 346986, 347627, 347758, 348183, 349957, 351970, 354595, 355743,
356853, 358854, 359205, 359550, 470180, 470259, 470697, 470811, 471079, 471592, 471843, 471845, 472181, 472331, 472433, 472563, 472667, 472719, 472743, 472744, 473325, 474535, 474857, 475074, 475149,
475649, 475855, 475882, 476104, 476229, 476431, 476609, 476671, 477043, 477299, 477342, 477519, 477689, 477806, 478060, 478170, 478212, 478433, 478600, 478688, 478722, 478723, 478924, 479255, 479466,
479517, 479726, 479878, 479907, 479940, 479972, 480000, 480073, 480257, 480399, 480524, 480560, 480745, 480776, 480823, 480944, 481143, 481446, 481562, 481807, 481823, 481873, 482050, 482077, 482195,
482436, 482472, 482713, 483083, 483127, 483246, 483453, 483500, 483803, 483883, 484312, 484384, 484387, 484576, 484611, 484625, 484792, 485029, 485405, 485406, 486066, 486129, 486455, 486660, 486728,
487134, 488569, 488746, 488750, 488900, 488935, 489036, 489219, 489882, 489982, 490295, 490402, 490441, 490637, 490704, 491087, 491192, 491569, 491754, 491854, 492022, 492099, 492420, 492866, 492918,
493009, 493129, 493139, 493160, 493485, 493534, 493757, 493816, 493849, 494031, 494063, 494257, 494260, 494591, 494638, 494731, 494777, 495289, 495754, 495764, 495770, 496070, 496128, 496608, 496704,
496707, 497075, 497404, 887443, 887449, 887450, 887609, 887876, 888917, 889354, 890866, 890999, 891201, 891235, 891728, 892230, 892260, 892386, 892731, 893345, 893810, 894445, 894721, 895067, 895867,
896203, 896375, 896477, 896478, 897276, 897335, 897462, 897477, 897712, 897888, 898391, 898568, 899780, 900057, 900293, 900529, 901459, 901671, 901986, 902389, 903398, 903463, 903465, 904299, 905981,
905982, 906772, 906784, 907129, 907248, 907833, 908019, 909064, 909279, 909638, 910535, 912037, 912452, 913121, 913410, 913709, 914004, 914090, 915045, 915047, 916065, 916654, 917815, 918741, 919410,
921505, 921905, 922321, 922564, 922909, 922941, 923015, 923204, 923526, 923649, 923802, 923908, 923932, 924030, 924092, 924117, 924257, 924815, 924919, 925156, 925685, 925727, 925924, 925999, 926011,
926394, 926435, 926827, 927187, 927376, 927661, 927710, 927748, 928035, 928101, 928456, 928710, 928711, 928746, 929024, 929147, 929852, 930609, 930827, 931350, 931513, 931589, 931590, 931626, 931759,
931891, 932020, 932377, 932479, 932498, 932541, 932811, 932838, 932919, 932920, 933034, 933499, 933554, 933767, 933852, 934048, 934063, 934080, 934198, 934199, 934866, 935305, 935393, 935625, 935848,
935950, 935990, 936473, 936481, 936834, 937207, 937215, 937299, 937481, 937531, 938476, 938591, 939319, 939342, 939531, 939679, 939806, 939868, 939886, 939949, 940162, 940419, 940676, 940842, 940921,
940982, 941241, 941423, 941550, 941614, 941694, 941774, 942312, 943356, 943592, 943595, 943614, 943753, 943766, 943798, 944809, 945280, 945343, 946417, 946795, 947063, 947213, 947290, 947291, 947469,
948060, 948663, 949393, 949776, 949794, 949914, 950338, 950491, 950741, 950768, 950858, 951733, 951735, 951779, 952044, 952083, 952254, 952262, 952263, 952295, 952329
